Organism: Microbulbifer aggregans. Proteins placed by automatic annotation (unreviewed entries).

Member: tRNA (guanine(46)-N(7))-methyltransferase (EC 2.1.1.33). Genes: trmB (AUP74_00795, A0A1C9W535)
  guanosine(46) in tRNA + S-adenosyl-L-methionine = N(7)-methylguanosine(46) in tRNA + S-adenosyl-L-homocysteine [RHEA:42708]

Pathway: N(7)-methylguanine-tRNA biosynthesis (trna modification) in Microbulbifer aggregans.
